Peptidoglycan biosynthesis in Bacillus zhangzhouensis

Class: Cell wall biogenesis. Proteins placed by automatic annotation (unreviewed entries).

Member: D-alanine--D-alanine ligase (EC 6.3.2.4). Genes: ddl (BA70_08955, A0A081L843)
  2 D-alanine + ATP = D-alanyl-D-alanine + ADP + phosphate + H(+) [RHEA:11224]
Member: UDP-N-acetylmuramate dehydrogenase (EC 1.3.1.98). Genes: murB (BA70_07725, A0A081LFC8)
  UDP-N-acetyl-alpha-D-muramate + NADP(+) = UDP-N-acetyl-3-O-(1-carboxyvinyl)-alpha-D-glucosamine + NADPH + H(+) [RHEA:12248]
Member: glutamate racemase (EC 5.1.1.3). Genes: murI (BA70_19335, A0A081LB33)
  L-glutamate = D-glutamate [RHEA:12813]
Member: UDP-N-acetylmuramoyl-L-alanine--D-glutamate ligase (EC 6.3.2.9). Genes: murD (BA70_07740, A0A081LFD1)
  UDP-N-acetyl-alpha-D-muramoyl-L-alanine + D-glutamate + ATP = UDP-N-acetyl-alpha-D-muramoyl-L-alanyl-D-glutamate + ADP + phosphate + H(+) [RHEA:16429]
Member: UDP-N-acetylglucosamine 1-carboxyvinyltransferase (EC 2.5.1.7). Genes: murA (BA70_10535, A0A081LE84), murA (BA70_10700, A0A081LEB6)
  phosphoenolpyruvate + UDP-N-acetyl-alpha-D-glucosamine = UDP-N-acetyl-3-O-(1-carboxyvinyl)-alpha-D-glucosamine + phosphate [RHEA:18681]
Member: UDP-N-acetylmuramate--L-alanine ligase (EC 6.3.2.8). Genes: murC (BA70_04180, A0A081L9S4)
  UDP-N-acetyl-alpha-D-muramate + L-alanine + ATP = UDP-N-acetyl-alpha-D-muramoyl-L-alanine + ADP + phosphate + H(+) [RHEA:23372]
Member: UDP-N-acetylmuramoyl-L-alanyl-D-glutamate--2,6-diaminopimelate ligase (EC 6.3.2.13). Genes: murE (BA70_07755, A0A081LFD3)
  UDP-N-acetyl-alpha-D-muramoyl-L-alanyl-D-glutamate + meso-2,6-diaminopimelate + ATP = UDP-N-acetyl-alpha-D-muramoyl-L-alanyl-gamma-D-glutamyl-meso-2,6-diaminopimelate + ADP + phosphate + H(+) [RHEA:23676]
Member: UDP-N-acetylmuramoyl-tripeptide--D-alanyl-D-alanine ligase (EC 6.3.2.10). Genes: murF (BA70_08960, A0A081L844)
  D-alanyl-D-alanine + UDP-N-acetyl-alpha-D-muramoyl-L-alanyl-gamma-D-glutamyl-meso-2,6-diaminopimelate + ATP = UDP-N-acetyl-alpha-D-muramoyl-L-alanyl-gamma-D-glutamyl-meso-2,6-diaminopimeloyl-D-alanyl-D-alanine + ADP + phosphate + H(+) [RHEA:28374]
Member: phospho-N-acetylmuramoyl-pentapeptide-transferase (EC 2.7.8.13). Genes: mraY (BA70_07745, A0A081LFD2)
  UDP-N-acetyl-alpha-D-muramoyl-L-alanyl-gamma-D-glutamyl-meso-2,6-diaminopimeloyl-D-alanyl-D-alanine + di-trans,octa-cis-undecaprenyl phosphate = di-trans,octa-cis-undecaprenyl diphospho-N-acetyl-alpha-D-muramoyl-L-alanyl-D-glutamyl-meso-2,6-diaminopimeloyl-D-alanyl-D-alanine + UMP [RHEA:28386]
Member: undecaprenyldiphospho-muramoylpentapeptide beta-N-acetylglucosaminyltransferase (EC 2.4.1.227). Genes: murG (BA70_07730, A0A081LFC9)
  di-trans,octa-cis-undecaprenyl diphospho-N-acetyl-alpha-D-muramoyl-L-alanyl-D-glutamyl-meso-2,6-diaminopimeloyl-D-alanyl-D-alanine + UDP-N-acetyl-alpha-D-glucosamine = di-trans,octa-cis-undecaprenyl diphospho-[N-acetyl-alpha-D-glucosaminyl-(1->4)]-N-acetyl-alpha-D-muramoyl-L-alanyl-D-glutamyl-meso-2,6-diaminopimeloyl-D-alanyl-D-alanine + UDP + H(+) [RHEA:31227]
Other members. Genes: BA70_14940 (A0A081L6G5), BA70_14500 (A0A081L6P2), BA70_10040 (A0A081L7N6), BA70_19970 (A0A081LBF3), BA70_16765 (A0A081LC97), BA70_15500 (A0A081LCW3), BA70_15990 (A0A081LD55), BA70_16275 (A0A081LDA8), BA70_13150 (A0A081LDE8), BA70_07760 (A0A081LFD4), BA70_07765 (A0A081LFD5)
